AGORA2 Proteus vulgaris KCTC 2579: Vitamin B2 metabolism
Organism: Proteus vulgaris KCTC 2579
12 reactions and 13 genes.
Reactions are grouped by the subsystem they have in other AGORA2 strains.

reaction | equation | compartment | EC | gene rule | PMID
3,4-Dihydroxy-2-butanone-4-phosphate synthase | D-ribulose 5-phosphate(2-) -> 3,4-dihydroxy-2-butanone 4-phosphate + Formate + H+ | cytoplasm | 4.1.99.12 | Proteus_vulgaris_KCTC_2579__.RAST.CDS.858 and Proteus_vulgaris_KCTC_2579__.RAST.CDS.2437 | -
riboflavin synthase | 4-(1-D-Ribitylamino)-5-aminouracil + 3,4-dihydroxy-2-butanone 4-phosphate -> 6,7-Dimethyl-8-(1-D-ribityl)lumazine + 2 H2O + phosphate | cytoplasm | 2.5.1.9 | Proteus_vulgaris_KCTC_2579__.RAST.CDS.2133 | -
riboflavin synthase | 2 6,7-Dimethyl-8-(1-D-ribityl)lumazine -> 4-(1-D-Ribitylamino)-5-aminouracil + Riboflavin | cytoplasm | 2.5.1.9 | Proteus_vulgaris_KCTC_2579__.RAST.CDS.942 | -
Riboflavin Kinase | ATP + Riboflavin -> ADP + FMN + H+ | cytoplasm | 2.7.1.26 | Proteus_vulgaris_KCTC_2579__.RAST.CDS.2077 and Proteus_vulgaris_KCTC_2579__.RAST.CDS.2077 | -
FMN Adenylyltransferase | ATP + FMN + H+ -> FAD + Diphosphate | cytoplasm | 2.7.7.2 | Proteus_vulgaris_KCTC_2579__.RAST.CDS.2077 and Proteus_vulgaris_KCTC_2579__.RAST.CDS.2077 | -
Ferroxidase | 4 Fe2+ + 4 H+ + O2 -> 4 Fe3+ + 2 H2O | cytoplasm | 1.16.3.1 | Proteus_vulgaris_KCTC_2579__.RAST.CDS.1420 | -
GTP cyclohydrolase II | GTP + 3 H2O -> 2,5-Diamino-6-hydroxy-4-(5-phosphoribosylamino)-pyrimidine + Formate + 2 H+ + Diphosphate | cytoplasm | 3.5.4.25 | Proteus_vulgaris_KCTC_2579__.RAST.CDS.858 | -
diaminohydroxyphosphoribosylaminopyrimidine deaminase | 2,5-Diamino-6-hydroxy-4-(5-phosphoribosylamino)-pyrimidine + H2O + H+ -> 5-Amino-6-(5-phosphoribosylamino)uracil + Ammonium | cytoplasm | 3.5.4.26 | Proteus_vulgaris_KCTC_2579__.RAST.CDS.2132 and Proteus_vulgaris_KCTC_2579__.RAST.CDS.2132 | -
5-amino-6-(5-phosphoribosylamino)uracil reductase | 5-Amino-6-(5-phosphoribosylamino)uracil + H+ + NADPH -> 5-Amino-6-(5-phosphoribitylamino)uracil + NADP+ | cytoplasm | 1.1.1.193 | Proteus_vulgaris_KCTC_2579__.RAST.CDS.2132 | -
pyrimidine phosphatase | 5-Amino-6-(5-phosphoribitylamino)uracil + H2O -> 4-(1-D-Ribitylamino)-5-aminouracil + phosphate | cytoplasm | 3.1.3.- | - | -
GTP diphosphokinase | ATP + GTP -> AMP + Guanosine 3-diphosphate 5-triphosphate + H+ | cytoplasm | 2.7.6.5 | Proteus_vulgaris_KCTC_2579__.RAST.CDS.2278 or Proteus_vulgaris_KCTC_2579__.RAST.CDS.2780 | -
5-Nucleotidase (dTMP) | H2O + NMN -> phosphate + N-Ribosylnicotinamide | cytoplasm | 3.1.3.35, 3.1.3.5, 3.1.3.89 | Proteus_vulgaris_KCTC_2579__.RAST.CDS.2110 or Proteus_vulgaris_KCTC_2579__.RAST.CDS.1272 or Proteus_vulgaris_KCTC_2579__.RAST.CDS.1801 or Proteus_vulgaris_KCTC_2579__.RAST.CDS.1325 | -

Genes: Proteus_vulgaris_KCTC_2579__.RAST.CDS.2132, Proteus_vulgaris_KCTC_2579__.RAST.CDS.858, Proteus_vulgaris_KCTC_2579__.RAST.CDS.2437, Proteus_vulgaris_KCTC_2579__.RAST.CDS.1420, Proteus_vulgaris_KCTC_2579__.RAST.CDS.2077, Proteus_vulgaris_KCTC_2579__.RAST.CDS.2278, Proteus_vulgaris_KCTC_2579__.RAST.CDS.2780, Proteus_vulgaris_KCTC_2579__.RAST.CDS.2110, Proteus_vulgaris_KCTC_2579__.RAST.CDS.1272, Proteus_vulgaris_KCTC_2579__.RAST.CDS.1801, Proteus_vulgaris_KCTC_2579__.RAST.CDS.1325, Proteus_vulgaris_KCTC_2579__.RAST.CDS.2133, Proteus_vulgaris_KCTC_2579__.RAST.CDS.942